Path2Models BMID000000140718: Novobiocin biosynthesis
Organism: Acidovorax citrulli (strain AAC00-1)
2 reactions and 6 genes.
The model assigns no subsystems; reactions are grouped by the KEGG pathway of their KEGG reaction, so a group may be only a fragment of its pathway. Arrows are two-way because the pipeline did not curate directions.

- 2-oxoglutarate + L-tyrosine zwitterion ⇌ 3-(4-hydroxyphenyl)pyruvate + L-glutamate in the intracellular. L-tyrosine:2-oxoglutarate aminotransferase (EC 2.6.1.1, 2.6.1.5, 2.6.1.57, 2.6.1.9), encoded by Aave_3888 or Aave_1031 or Aave_1546 or Aave_2440.
- prephenate + NAD(+) ⇌ NADH(2-) + CO(2) + 3-(4-hydroxyphenyl)pyruvate in the intracellular. Prephenate:NAD+ oxidoreductase(decarboxylating) (EC 1.3.1.12, 1.3.1.43, 1.3.1.52), encoded by Aave_3283 or MetaCyc_GI5W_3322_MONOMER.